# Amino acid metabolism > degradation > lysine > piperideine-6-carboxylate dehydrogenase

Organism: Lonicera japonica
Source: MapMan bin assignment (PLAZA 5.0)

Genes assigned to this bin (1):
- Lj5C35T2

Identifier: 4.2.4.2
Parent bin: Amino acid metabolism > degradation > lysine
